CTP biosynthesis via de novo pathway in Brachybacterium paraconglomeratum

Class: Pyrimidine metabolism. Proteins placed by automatic annotation (unreviewed entries).

Sub-pathway: UDP from UMP (UMPK route)
Step 1 of 1: UMP kinase (EC 2.7.4.22). Genes: pyrH (DS079_01815, A0A426SPA1)
  UMP + ATP = UDP + ADP [RHEA:24400]

Sub-pathway: CTP from UDP
Step 2 of 2: CTP synthase (glutamine hydrolyzing) (EC 6.3.4.2). Genes: pyrG (DS079_16010, A0A426SGA9)
  UTP + L-glutamine + ATP + H2O = CTP + L-glutamate + ADP + phosphate + 2 H(+) [RHEA:26426]
  UTP + NH4(+) + ATP = CTP + ADP + phosphate + 2 H(+) [RHEA:16597]
  L-glutamine + H2O = L-glutamate + NH4(+) [RHEA:15889]
